Organism: Halobacterium bonnevillei. Proteins placed by automatic annotation (unreviewed entries).

Sub-pathway: D-ribulose 5-phosphate from D-glucose 6-phosphate (oxidative stage)
Step 1 of 3: glucose-6-phosphate dehydrogenase [NAD(P)(+)] (EC 1.1.1.363). Genes: GRX66_13725 (A0A6B0SIM1)
  D-glucose 6-phosphate + NAD(+) = 6-phospho-D-glucono-1,5-lactone + NADH + H(+) [RHEA:38215]

Not placed at a step:
Member: phosphogluconate dehydrogenase (NAD(+)-dependent, decarboxylating) (EC 1.1.1.343). Genes: GRX66_00980 (A0A6B0SI95)
  6-phospho-D-gluconate + NAD(+) = D-ribulose 5-phosphate + CO2 + NADH [RHEA:33023]

Pathway: pentose phosphate pathway (carbohydrate degradation) in Halobacterium bonnevillei.
